One subsystem of Gut microbiome atlas model msp_0371, a genome-scale metabolic model of unclassified Roseburia (metagenomic species pangenome msp_0371): 3 reactions.
The model file names no subsystems; reactions are grouped by the subsystem or pathway that their identifiers have in BiGG, VMH, KEGG or MetaCyc, so a group may be only a fragment of its pathway.

1. rxn06663, EC 1.1.1.101
   NADPH + H+ + O-Alkylglycerone phosphate -> NADP + 1-Alkyl-sn-glycero-3-phosphate  (cytosol)

2. Acetyl-CoA:1-alkyl-sn-glycero-3-phosphate 2-O-acetyltransferase, EC 2.3.1.51
   Acyl-CoA + 1-Alkyl-sn-glycero-3-phosphate -> CoA + 2-Acyl-1-alkyl-sn-glycero-3-phosphate  (cytosol)

3. Lysoplasmalogen ethanolamine phosphohydrolase, EC 3.1.4.-
   H2O + H+ + 1-Alkenylglycerophosphoethanolamine -> Phosphoethanolamine + 1-(1-Alkenyl)-sn-glycerol  (cytosol)

Subsystem: Ether lipid metabolism